Organism: Brucella tritici. Proteins placed by automatic annotation (unreviewed entries).

Sub-pathway: GMP from guanine
Step 1 of 1: hypoxanthine phosphoribosyltransferase (EC 2.4.2.8); xanthine phosphoribosyltransferase (EC 2.4.2.22). Genes: gpt (F9K91_18100, A0A6L3YVA3)
  IMP + diphosphate = hypoxanthine + 5-phospho-alpha-D-ribose 1-diphosphate [RHEA:17973]
  GMP + diphosphate = guanine + 5-phospho-alpha-D-ribose 1-diphosphate [RHEA:25424]
  XMP + diphosphate = xanthine + 5-phospho-alpha-D-ribose 1-diphosphate [RHEA:10800]

Pathway: GMP biosynthesis via salvage pathway (purine metabolism) in Brucella tritici.
